Phospholipid metabolism in Methylocaldum marinum

Class: Lipid metabolism. Proteins placed by automatic annotation (unreviewed entries).

Member: acyl phosphate:glycerol-3-phosphate acyltransferase (EC 2.3.1.275). Genes: plsY (sS8_4694, A0A250KYQ6)
  an acyl phosphate + sn-glycerol 3-phosphate = a 1-acyl-sn-glycero-3-phosphate + phosphate [RHEA:34075]
Member: phosphate acyltransferase (EC 2.3.1.274). Genes: plsX (sS8_4718, A0A250KYH5)
  a fatty acyl-[ACP] + phosphate = an acyl phosphate + holo-[ACP] [RHEA:42292]
